A KEGG organism pathway
Organism: Parvicella tangerina (Prokaryotes > Bacteria > Bacteroidota > Parvicella)
The steps and any description are KEGG's general ones. This genome's genes are matched to them by orthology.
Only part of this genome's gene assignments is listed here.

Reactions:
- 1D-myo-Inositol 3-phosphate => myo-Inositol. 1D-myo-Inositol 3-phosphate + H2O <=> myo-Inositol + Orthophosphate (R01187, EC 3.1.3.25). Catalysed by myo-inositol-1(or 4)-monophosphatase: suhB (CRYO30217_00616).
- Inositol 1-phosphate => myo-Inositol. Inositol 1-phosphate + H2O <=> myo-Inositol + Orthophosphate (R01185, EC 3.1.3.25). Catalysed by myo-inositol-1(or 4)-monophosphatase: suhB.
- Glycerone phosphate => D-Glyceraldehyde 3-phosphate. D-Glyceraldehyde 3-phosphate <=> Glycerone phosphate (R01015, EC 5.3.1.1). Catalysed by triosephosphate isomerase (TIM): tpiA (CRYO30217_02470).
- myo-Inositol 4-phosphate => myo-Inositol. myo-Inositol 4-phosphate + H2O <=> myo-Inositol + Orthophosphate (R01186, EC 3.1.3.25). Catalysed by myo-inositol-1(or 4)-monophosphatase: suhB.

The pathway described above: Inositol phosphate metabolism - Parvicella tangerina
KEGG pathway ptan00562
Class: Metabolism > Carbohydrate metabolism
